Pathway: DNA replication - Pseudoalteromonas sp. MT33b
KEGG pathway psmb03030
Organism: Pseudoalteromonas sp. MT33b (Prokaryotes > Bacteria > other Gammaproteobacteria > Pseudoalteromonas)
Genes are placed on KEGG's reference pathway by orthology. The organism may not use every step.
Class: Genetic Information Processing > Replication and repair

A complex network of interacting proteins and enzymes is required for DNA replication. Generally, DNA replication follows a multistep enzymatic pathway. At the DNA replication fork, a DNA helicase (DnaB or MCM complex) precedes the DNA synthetic machinery and unwinds the duplex parental DNA in cooperation with the SSB or RPA. On the leading strand, replication occurs continuously in a 5 to 3 direction, whereas on the lagging strand, DNA replication occurs discontinuously by synthesis and joining of short Okazaki fragments. In prokaryotes, the leading strand replication apparatus consists of a DNA polymerase (pol III core), a sliding clamp (beta), and a clamp loader (gamma delta complex). The DNA primase (DnaG) is needed to form RNA primers. Normally, during replication of the lagging-strand DNA template, an RNA primer is removed either by an RNase H or by the 5 to 3 exonuclease activity of DNA pol I, and the DNA ligase joins the Okazaki fragments. In eukaryotes, three DNA polymerases (alpha, delta, and epsilon) have been identified. DNA primase forms a permanent complex with DNA polymerase alpha. PCNA and RFC function as a clamp and a clamp loader. FEN 1 and RNase H1 remove the RNA from the Okazaki fragments and DNA ligase I joins the DNA.

Genes:
  dnaN (H3302_00010): DNA polymerase III subunit beta [K02338; EC 2.7.7.7]
  polA (H3302_01825): DNA polymerase I [K02335; EC 2.7.7.7]
  dnaG (H3302_02715): DNA primase [K02316; EC 2.7.7.101]
  H3302_03300: DNA polymerase III subunit epsilon [K02342; EC 2.7.7.7]
  rnhB (H3302_05365): ribonuclease HII [K03470; EC 3.1.26.4]
  dnaE (H3302_05370): DNA polymerase III subunit alpha [K02337; EC 2.7.7.7]
  ligA (H3302_05705): NAD-dependent DNA ligase LigA [K01972; EC 6.5.1.2]
  H3302_07505: DNA polymerase III subunit epsilon [K02342; EC 2.7.7.7]
  H3302_08840: DNA polymerase III subunit delta' [K02341; EC 2.7.7.7]
  dnaX (H3302_09695): DNA polymerase III subunit gamma/tau [K02343; EC 2.7.7.7]
  dnaQ (H3302_09935): DNA polymerase III subunit epsilon [K02342; EC 2.7.7.7]
  rnhA (H3302_09940): ribonuclease HI [K03469; EC 3.1.26.4]
  holA (H3302_10195): DNA polymerase III subunit delta [K02340; EC 2.7.7.7]
  H3302_12485: DNA polymerase III subunit chi [K02339; EC 2.7.7.7]
  dnaB (H3302_13680): replicative DNA helicase [K02314; EC 5.6.2.3]
  ssb (H3302_13965): single-stranded DNA-binding protein [K03111]
